RNA polymerase - Corynebacterium aquatimens
KEGG pathway caqm03020
Organism: Corynebacterium aquatimens (Prokaryotes > Bacteria > Actinomycetota > Corynebacterium)
Genes are placed on KEGG's reference pathway by orthology. The organism may not use every step.
Class: Genetic Information Processing > Transcription

Genes:
* rpoB (CAQUA_10065): DNA-directed RNA polymerase subunit beta [K03043; EC 2.7.7.6]
* rpoC (CAQUA_10060): DNA-directed RNA polymerase subunit beta' [K03046; EC 2.7.7.6]
* rpoA (CAQUA_09730): DNA-directed RNA polymerase subunit alpha [K03040; EC 2.7.7.6]
* rpoZ (CAQUA_05360): DNA-directed RNA polymerase subunit omega [K03060; EC 2.7.7.6]
